Organism: Miscanthus sinensis
Source: MapMan bin assignment (PLAZA 5.0)

Genes assigned to this bin (2):
- Misin01G479400
- Misin02G472800

MapMan bin: Protein biosynthesis > ribosome biogenesis > small ribosomal subunit (SSU) > SSU processome > pre-40S ribosomal subunit nuclear assembly > UtpB module > assembly factor (UTP12)
Identifier: 17.1.3.2.1.3.3
Parent bin: Protein biosynthesis > ribosome biogenesis > small ribosomal subunit (SSU) > SSU processome > pre-40S ribosomal subunit nuclear assembly > UtpB module
